Phosphatidylglycerol biosynthesis in Polytolypa hystricis UAMH7299

Class: Phospholipid metabolism. Proteins placed by automatic annotation (unreviewed entries).

Sub-pathway: phosphatidylglycerol from CDP-diacylglycerol
Step 1 of 2: CDP-diacylglycerol--glycerol-3-phosphate 1-phosphatidyltransferase (EC 2.7.8.5). Genes: AJ80_02504 (A0A2B7YH40)
  a CDP-1,2-diacyl-sn-glycerol + sn-glycerol 3-phosphate = a 1,2-diacyl-sn-glycero-3-phospho-(1'-sn-glycero-3'-phosphate) + CMP + H(+) [RHEA:12593]
